Photobacterium_phosphoreum_MAG_03_testmultiplegenomes (TheMEMOLab/SalmonMicrobialGenomeAtlas_SMGA): Unassigned
Organism: Photobacterium phosphoreum
4 reactions and 3 genes.

1. Propinol Adenylate:Coa Ligase (AMP-Forming) Ec:6.2.1.17 Ec:6.2.1.1 (r0220)
   Propinol adenylate + CoA <-> AMP + H+ + Propanoyl-CoA  (cytosol)
   Genes: Photobacterium_phosphoreum_MAG_03__testmultiplegenomes.RAST.CDS.1830

2. ATP:(R)-Glycerate 3-Phosphotransferase Ec:2.7.1.31 (r0339)
   ATP + D-glycerate -> 3-Phospho-D-glycerate + ADP + H+  (cytosol)
   Genes: Photobacterium_phosphoreum_MAG_03__testmultiplegenomes.RAST.CDS.3035

3. Isocitrate:NADP+ Oxidoreductase (Decarboxylating) Ec:1.1.1.42 (r0422)
   Isocitrate + NADP+ <-> oxalatosuccinate(3-) + H+ + NADPH  (cytosol)
   Genes: Photobacterium_phosphoreum_MAG_03__testmultiplegenomes.RAST.CDS.2119

4. Oxalosuccinate:NADP+ Oxidoreductase (Decarboxylating) Ec:1.1.1.42 (r0082)
   oxalatosuccinate(3-) + H+ -> 2-Oxoglutarate + CO2  (cytosol)
   Genes: Photobacterium_phosphoreum_MAG_03__testmultiplegenomes.RAST.CDS.2119